Organism: Vigna radiata var. radiata. Proteins placed by automatic annotation (unreviewed entries).

Other members. Genes: LOC106771164 (A0A1S3V348)

Pathway: FAD biosynthesis (cofactor biosynthesis) in Vigna radiata var. radiata.
